Lipopolysaccharide Biosynthesis / Recycling in Suttonella ornithocola CCUG 49457
Subsystem of EMBL GEMs Suttonella ornithocola CCUG 49457, a genome-scale metabolic model of Suttonella ornithocola CCUG 49457. It holds 37 reactions and 17 genes.
The model file names no subsystems; reactions are grouped by the subsystem or pathway that their identifiers have in BiGG, VMH, KEGG or MetaCyc, so a group may be only a fragment of its pathway.

1. 3-deoxy -D-manno-octulosonic -acid 8-phosphate synthase, EC 2.5.1.55
   D-Arabinose 5-phosphate + H2O + Phosphoenolpyruvate -> 3-Deoxy-D-manno-octulosonate 8-phosphate + Phosphate  (cytosol)
   Genes: WP_072576794.1

2. 3-deoxy-manno-octulosonate-8-phosphatase, EC 3.1.3.45
   H2O + 3-Deoxy-D-manno-octulosonate 8-phosphate -> 3-Deoxy-D-manno-2-octulosonate + Phosphate  (cytosol)

3. 3-deoxy-manno-octulosonate cytidylyltransferase, EC 2.7.7.38
   CTP + 3-Deoxy-D-manno-2-octulosonate -> CMP-3-deoxy-D-manno-octulosonate + Diphosphate  (cytosol)
   Genes: WP_072576256.1

4. 3-deoxy-D-manno-octulosonic acid transferase, EC 2.4.99.12
   CMP-3-deoxy-D-manno-octulosonate + 2,3,2'3'-Tetrakis(beta-hydroxymyristoyl)-D-glucosaminyl-1,6-beta-D-glucosamine 1,4'-bisphosphate -> CMP + H+ + KDO-lipid IV(A)  (cytosol)
   Genes: WP_072575887.1

5. 3-deoxy-D-manno-octulosonic acid transferase, EC 2.4.99.13
   CMP-3-deoxy-D-manno-octulosonate + KDO-lipid IV(A) -> CMP + H+ + KDO(2)-lipid IV(A)  (cytosol)
   Genes: WP_072575887.1

6. Endotoxin Synthesis (lauroyl transferase), EC 2.3.1.241
   Dodecanoyl-ACP (n-C12:0ACP) + KDO(2)-lipid IV(A) -> Acyl carrier protein + KDO(2)-lipid IV(A) with laurate  (cytosol)
   Genes: WP_072577095.1

7. UDP-N-acetylglucosamine acyltransferase, EC 2.3.1.129
   (R)-3-Hydroxytetradecanoyl-[acyl-carrier protein] + UDP-N-acetyl-D-glucosamine <-> Acyl carrier protein + UDP-3-O-(3-hydroxytetradecanoyl)-N-acetylglucosamine  (cytosol)
   Genes: WP_072577085.1 or (WP_072577035.1 and WP_072577085.1)

8. UDP-3-O-acetylglucosamine deacetylase, EC 3.5.1.108
   H2O + UDP-3-O-(3-hydroxytetradecanoyl)-N-acetylglucosamine -> Acetate + UDP-3-O-(3-hydroxytetradecanoyl)-D-glucosamine  (cytosol)
   Genes: WP_072576955.1

9. UDP-3-O-(3-hydroxymyristoyl)glucosamine acyltransferase, EC 2.3.1.191
   (R)-3-Hydroxytetradecanoyl-[acyl-carrier protein] + UDP-3-O-(3-hydroxytetradecanoyl)-D-glucosamine -> Acyl carrier protein + H+ + UDP-2,3-bis(3-hydroxytetradecanoyl)glucosamine  (cytosol)
   Genes: WP_072577087.1

10. Lipid A disaccaride synthase, EC 2.4.1.182
   2,3-Bis(3-hydroxytetradecanoyl)-beta-D-glucosaminyl 1-phosphate + UDP-2,3-bis(3-hydroxytetradecanoyl)glucosamine -> H+ + Lipid A Disaccharide + UDP  (cytosol)
   Genes: WP_072577083.1

11. Tetraacyldisaccharide 4'kinase, EC 2.7.1.130
   ATP + Lipid A Disaccharide -> ADP + H+ + 2,3,2'3'-Tetrakis(beta-hydroxymyristoyl)-D-glucosaminyl-1,6-beta-D-glucosamine 1,4'-bisphosphate  (cytosol)
   Genes: WP_072576349.1

12. UDP-sugar hydrolase, EC 3.6.1.54
   H2O + UDP-2,3-bis(3-hydroxytetradecanoyl)glucosamine -> 2 H+ + 2,3-Bis(3-hydroxytetradecanoyl)-beta-D-glucosaminyl 1-phosphate + UMP  (cytosol)
   Genes: WP_072576119.1

13. Endotoxin Synthesis (myristoyl transferase), EC 2.3.1.243
   KDO(2)-lipid IV(A) with laurate + Myristoyl-ACP (n-C14:0ACP) -> Acyl carrier protein + KDO(2)-lipid (A)  (cytosol)

14. Heptosyltransferase I (LPS core synthesis), EC 2.4
   ADP-L-glycero-D-manno-heptose + KDO(2)-lipid (A) -> ADP + H+ + Heptosyl-kdo2-lipidA  (cytosol)
   Genes: WP_072576734.1

15. Heptosyltransferase II (LPS core synthesis), EC 2
   ADP-L-glycero-D-manno-heptose + Heptosyl-kdo2-lipidA -> ADP + H+ + Heptosyl-heptosyl-kdo2-lipidA  (cytosol)

16. Glucosyltransferase (LPS core synthesis) (glucosyl-(1->4Hep1)-heptosyl-(1->3)-heptosyl-(1->5)-kdo2-lipidA)
   Heptosyl-heptosyl-kdo2-lipidA + UDPglucose -> H+ + UDP + Glucosyl-heptosyl-heptosyl-kdo2-lipidA  (cytosol)
   Genes: WP_072576599.1

17. Heptosyltransferase (LPS core synthesis) (heptosyl-(1->3Hep2)-glucosyl-(1->4Hep1)-heptosyl-(1->3)-heptosyl-(1->5)-kdo2-lipidA)
   ADP-L-glycero-D-manno-heptose + Glucosyl-heptosyl-heptosyl-kdo2-lipidA -> ADP + H+ + Heptosyl-glucosyl-heptosyl-heptosyl-kdo2-lipidA  (cytosol)

18. Geobacter metallireucens modelified lipid A transport via ABC system (periplasm)
   ATP [cytosol] + H2O [cytosol] + Heptosyl-glucosyl-heptosyl-heptosyl-kdo2-lipidA [cytosol] -> ADP [cytosol] + H+ [cytosol] + Phosphate [cytosol] + Heptosyl-glucosyl-heptosyl-heptosyl-kdo2-lipidA [periplasm]
   Genes: WP_072576657.1

19. 4-amino-4-deoxy-L-arabinotransferase (LPS lipid A modification, periplasmic face of membrane))
   Undecaprenyl phosphate-4-amino-4-deoxy-L-arabinose + Heptosyl-glucosyl-heptosyl-heptosyl-kdo2-lipidA -> Undecaprenyl phosphate + 4-Amino-4-deoxy-L-arabinose modified core oligosaccharide lipid A (G. metallireducens, variant 1)  (periplasm)

20. G. metallireducens core lipid A transport via ABC system (periplasm to extracellular)
   ATP [cytosol] + H2O [cytosol] + 4-Amino-4-deoxy-L-arabinose modified core oligosaccharide lipid A (G. metallireducens, variant 1) [periplasm] -> ADP [cytosol] + H+ [cytosol] + Phosphate [cytosol] + 4-Amino-4-deoxy-L-arabinose modified core oligosaccharide lipid A (G. metallireducens, variant 1) [extracellular space]

21. Undecaprenyl phosphate transport (cytoplasm to periplasm)
   Undecaprenyl phosphate [periplasm] -> Undecaprenyl phosphate [cytosol]

22. Lipid A transport via ABC system (periplasm)
   ATP [cytosol] + H2O [cytosol] + KDO(2)-lipid (A) [cytosol] -> ADP [cytosol] + H+ [cytosol] + Phosphate [cytosol] + KDO(2)-lipid (A) [periplasm]
   Genes: WP_072576657.1

23. Phosphoethanolamine transferase (c-C16:1)
   KDO(2)-lipid (A) + Phosphatidylethanolamine (dihexadec-9enoyl, n-C16:1) -> 1,2-Diacyl-sn-glycerol (dihexadec-9-enoyl, n-C16:1) + Phosphoethanolamine KDO(2)-lipid (A)  (periplasm)
   Genes: WP_072576535.1

24. Phosphoethanolamine lipid A transport via vector (periplasm to extracellular)
   Phosphoethanolamine KDO(2)-lipid (A) [periplasm] -> Phosphoethanolamine KDO(2)-lipid (A) [extracellular space]

25. Phosphoethanolamine transferase (c-C16:1)
   KDO(2)-lipid (A) + Phosphatidylethanolamine (dioctadec-11-enoyl, n-C18:1) -> 1,2-Diacyl-sn-glycerol (dioctadec-11-enoyl, n-C18:1) + Phosphoethanolamine KDO(2)-lipid (A)  (periplasm)
   Genes: WP_072576535.1

26. Endotoxin Synthesis (palmitoleoyl ACP)
   Cis-hexadec-9-enoyl-[acyl-carrier protein] (n-C16:1) + KDO(2)-lipid IV(A) -> Acyl carrier protein + KDO(2)-lipid IV(A) with palmitoleoyl  (cytosol)
   Genes: WP_072577095.1

27. Endotoxin Synthesis (myristoyl transferase)
   KDO(2)-lipid IV(A) with palmitoleoyl + Myristoyl-ACP (n-C14:0ACP) -> Acyl carrier protein + Cold adapted KDO(2)-lipid (A)  (cytosol)

28. Lipid (cold) A transport via ABC system (periplasm)
   ATP [cytosol] + H2O [cytosol] + Cold adapted KDO(2)-lipid (A) [cytosol] -> ADP [cytosol] + H+ [cytosol] + Phosphate [cytosol] + Cold adapted KDO(2)-lipid (A) [periplasm]
   Genes: WP_072576657.1

29. Cold lipid A transport via vector (periplasm to extracellular)
   Cold adapted KDO(2)-lipid (A) [periplasm] -> Cold adapted KDO(2)-lipid (A) [extracellular space]

30. Sedoheptulose 7-phosphate isomerase, EC 5.3.1.28
   Sedoheptulose 7-phosphate -> D-Glycero-D-manno-heptose 7-phosphate  (cytosol)
   Genes: WP_072577015.1

31. D-glycero-D-manno-heptose 7-phosphate kinase
   ATP + D-Glycero-D-manno-heptose 7-phosphate -> ADP + D-Glycero-D-manno-heptose 1,7-bisphosphate + H+  (cytosol)
   Genes: WP_072576658.1

32. D-glycero-D-manno-heptose 1,7-bisphosphate phosphatase
   D-Glycero-D-manno-heptose 1,7-bisphosphate + H2O -> D-Glycero-D-manno-heptose 1-phosphate + Phosphate  (cytosol)

33. D-glycero-D-manno-hepose 1-phosphate adenyltransferase, EC 2.7.7.70
   ATP + D-Glycero-D-manno-heptose 1-phosphate + H+ -> ADP-D-glycero-D-manno-heptose + Diphosphate  (cytosol)
   Genes: WP_072576658.1

34. ADP-D-glycero-D-manno-heptose epimerase, EC 5.1.3.20
   ADP-D-glycero-D-manno-heptose -> ADP-L-glycero-D-manno-heptose  (cytosol)

35. UDP-glucuronate C-4'' decarboxylase, EC 1.1.1.305
   NAD+ + UDP-D-glucuronate -> CO2 + NADH + UDP-4-keto-pyranose  (cytosol)

36. UDP-4''-ketopentose:UDP-4-amino-4-deoxy-L-arabinose aminotransferase, EC 2.6.1.87
   L-Glutamate + UDP-4-keto-pyranose <-> 2-Oxoglutarate + Uridine 5''-diphospho-{beta}-4-deoxy-4-amino-L-arabinose  (cytosol)

37. Transport (cytoplasm to periplasm)
   Undecaprenyl phosphate-4-amino-4-deoxy-L-arabinose [cytosol] -> Undecaprenyl phosphate-4-amino-4-deoxy-L-arabinose [periplasm]